# Phenylalanine, tyrosine and tryptophan biosynthesis - Spirosoma linguale
KEGG pathway sli00400
Organism: Spirosoma linguale (Prokaryotes > Bacteria > Bacteroidota > Spirosoma)
Derived from the reference map by orthology, which does not show that the pathway is active here.
Class: Metabolism > Amino acid metabolism

## Tryptophan biosynthesis, chorismate => tryptophan (module M00023, complete in this genome)
(1) Chorismate => Anthranilate. Chorismate + Ammonia <=> Anthranilate + Pyruvate + H2O (R00985, EC 4.1.3.27). Catalysed by anthranilate synthase component I: Slin_5472; anthranilate synthase component II: Slin_5473. Alternatively: Chorismate + L-Glutamine <=> Anthranilate + Pyruvate + L-Glutamate (R00986, EC 4.1.3.27). Catalysed by anthranilate synthase component I: Slin_5472; anthranilate synthase component II: Slin_5473.
(2) Anthranilate <=> N-(5-Phospho-D-ribosyl)anthranilate. N-(5-Phospho-D-ribosyl)anthranilate + Diphosphate <=> Anthranilate + 5-Phospho-alpha-D-ribose 1-diphosphate (R01073, EC 2.4.2.18). Catalysed by anthranilate phosphoribosyltransferase: Slin_5474.
(3) N-(5-Phospho-D-ribosyl)anthranilate <=> 1-(2-Carboxyphenylamino)-1-deoxy-D-ribulose 5-phosphate (R03509, EC 5.3.1.24). Catalysed by phosphoribosylanthranilate isomerase: Slin_0371, Slin_0951, Slin_5476.
(4) 1-(2-Carboxyphenylamino)-1-deoxy-D-ribulose 5-phosphate <=> Indoleglycerol phosphate. 1-(2-Carboxyphenylamino)-1-deoxy-D-ribulose 5-phosphate <=> Indoleglycerol phosphate + CO2 + H2O (R03508, EC 4.1.1.48). Catalysed by indole-3-glycerol phosphate synthase: Slin_5475.
(5) Indoleglycerol phosphate <=> L-Tryptophan. L-Serine + Indoleglycerol phosphate <=> L-Tryptophan + D-Glyceraldehyde 3-phosphate + H2O (R02722, EC 4.2.1.20). Catalysed by tryptophan synthase alpha chain: Slin_5480; tryptophan synthase beta chain: Slin_5479.

## Shikimate pathway, phosphoenolpyruvate + erythrose-4P => chorismate (module M00022, partly present)
(1) Phosphoenolpyruvate + D-Erythrose 4-phosphate => 2-Dehydro-3-deoxy-D-arabino-heptonate 7-phosphate. Reaction R01826. No gene is listed for this step.
(2) 2-Dehydro-3-deoxy-D-arabino-heptonate 7-phosphate => 3-Dehydroquinate. 2-Dehydro-3-deoxy-D-arabino-heptonate 7-phosphate <=> 3-Dehydroquinate + Orthophosphate (R03083, EC 4.2.3.4). Catalysed by 3-dehydroquinate synthase: Slin_0084, Slin_3473.
(3) 3-Dehydroquinate <=> 3-Dehydroshikimate. 3-Dehydroquinate <=> 3-Dehydroshikimate + H2O (R03084, EC 4.2.1.10). Catalysed by 3-dehydroquinate dehydratase II: Slin_2435.
(4) 3-Dehydroshikimate <=> Shikimate. Reaction R02413. No gene is listed for this step.
(5) Shikimate => Shikimate 3-phosphate. ATP + Shikimate <=> ADP + Shikimate 3-phosphate (R02412, EC 2.7.1.71). Catalysed by shikimate kinase: Slin_2313.
(6) Shikimate 3-phosphate <=> 5-O-(1-Carboxyvinyl)-3-phosphoshikimate. Phosphoenolpyruvate + Shikimate 3-phosphate <=> Orthophosphate + 5-O-(1-Carboxyvinyl)-3-phosphoshikimate (R03460, EC 2.5.1.19). Catalysed by 3-phosphoshikimate 1-carboxyvinyltransferase: Slin_2931.
(7) 5-O-(1-Carboxyvinyl)-3-phosphoshikimate => Chorismate. 5-O-(1-Carboxyvinyl)-3-phosphoshikimate <=> Chorismate + Orthophosphate (R01714, EC 4.2.3.5). Catalysed by chorismate synthase: Slin_5072.

## Phenylalanine biosynthesis, chorismate => phenylpyruvate => phenylalanine (module M00024, partly present)
(1) Chorismate <=> Prephenate (R01715, EC 5.4.99.5). Catalysed by chorismate mutase: Slin_5731; chorismate mutase / prephenate dehydratase: Slin_2566.
(2) Prephenate => Phenylpyruvate. Prephenate <=> Phenylpyruvate + H2O + CO2 (R01373, EC 4.2.1.51). Catalysed by chorismate mutase / prephenate dehydratase: Slin_2566.
(3) Phenylpyruvate <=> L-Phenylalanine. L-Phenylalanine + 2-Oxoglutarate <=> Phenylpyruvate + L-Glutamate (R00694, EC 2.6.1.1, 2.6.1.9). Catalysed by aspartate aminotransferase: Slin_4403; histidinol-phosphate aminotransferase: Slin_1795, Slin_3478, Slin_6129.

## Tyrosine biosynthesis, chorismate => HPP => tyrosine (module M00025, partly present)
(1) Chorismate <=> Prephenate. Reaction R01715 (Slin_5731, Slin_2566), as in step 1 of module M00024.
(2) Prephenate <=> 3-(4-Hydroxyphenyl)pyruvate. Prephenate + NAD+ <=> 3-(4-Hydroxyphenyl)pyruvate + CO2 + NADH + H+ (R01728, EC 1.3.1.12). Catalysed by prephenate dehydrogenase: Slin_6542.
(3) 3-(4-Hydroxyphenyl)pyruvate <=> L-Tyrosine. L-Tyrosine + 2-Oxoglutarate <=> 3-(4-Hydroxyphenyl)pyruvate + L-Glutamate (R00734, EC 2.6.1.1, 2.6.1.9). Catalysed by aspartate aminotransferase: Slin_4403; histidinol-phosphate aminotransferase: Slin_1795, Slin_3478, Slin_6129.

## Further reactions
L-Arogenate => L-Phenylalanine. L-Arogenate <=> L-Phenylalanine + H2O + CO2 (R00691, EC 4.2.1.51). Catalysed by chorismate mutase / prephenate dehydratase: Slin_2566.
Indoleglycerol phosphate <=> Indole. Indoleglycerol phosphate <=> Indole + D-Glyceraldehyde 3-phosphate (R02340, EC 4.2.1.20). Catalysed by tryptophan synthase alpha chain: Slin_5480; tryptophan synthase beta chain: Slin_5479.
Indole => L-Tryptophan. L-Serine + Indole <=> L-Tryptophan + H2O (R00674, EC 4.2.1.20). Catalysed by tryptophan synthase alpha chain: Slin_5480; tryptophan synthase beta chain: Slin_5479.
L-Phenylalanine => L-Tyrosine. Tetrahydrobiopterin + L-Phenylalanine + Oxygen <=> Dihydrobiopterin + L-Tyrosine + H2O (R01795, EC 1.14.16.1). Catalysed by phenylalanine-4-hydroxylase: Slin_6319.

## Modules complete in this genome
Tryptophan biosynthesis, chorismate => tryptophan (M00023)
